Organism: Sharpea azabuensis. Proteins placed by automatic annotation (unreviewed entries).

Sub-pathway: 5,6,7,8-tetrahydrofolate from 7,8-dihydrofolate
Step 1 of 1: dihydrofolate reductase (EC 1.5.1.3). Genes: SAMN04487834_105210 (A0A1H6VZJ6)
  (6S)-5,6,7,8-tetrahydrofolate + NADP(+) = 7,8-dihydrofolate + NADPH + H(+) [RHEA:15009]

Pathway: tetrahydrofolate biosynthesis (cofactor biosynthesis) in Sharpea azabuensis.
